Butanoate metabolism in unclassified Faecalibacterium (metagenomic species pangenome msp_1846)
Subsystem of Gut microbiome atlas model msp_1846, a genome-scale metabolic model of unclassified Faecalibacterium (metagenomic species pangenome msp_1846). It holds 4 reactions.
The model file names no subsystems; reactions are grouped by the subsystem or pathway that their identifiers have in BiGG, VMH, KEGG or MetaCyc, so a group may be only a fragment of its pathway.

reaction | equation | compartment | EC | gene rule | PMID
rxn01201: 4-Hydroxybutanoate:NAD+ oxidoreductase | NADH + H+ + 4-Oxobutanoate → NAD + 4-Hydroxybutanoate | cytosol | 1.1.1.61 | - | -
rxn03641: acetyl-CoA: 4-hydroxybutanoate CoA transferase | Acetyl-CoA + 4-Hydroxybutanoate ⇌ Acetate + 4-Hydroxybutyryl-CoA | cytosol | 2.8.3.- | - | -
rxn03642: 4-hydroxybutyryl-CoA dehydratase | 4-Hydroxybutyryl-CoA ⇌ H2O + 3-Butenoyl-CoA | cytosol | 4.2.1.120 | - | -
rxn02171: Vinylacetyl-CoA delta3-delta2-isomerase | 3-Butenoyl-CoA ⇌ Crotonyl-CoA | cytosol | 5.3.3.3 | - | -